Organism: Triticum dicoccoides
Source: MapMan bin assignment (PLAZA 5.0)

Genes assigned to this bin (2):
- TRIDC2AG030120
- LOC119363511 (probable 5'-adenylylsulfate reductase 1, chloroplastic)

MapMan bin: Nutrient uptake > sulfur assimilation > sulfate assimilation > (phospho)adenosine phosphosulfate reductase (APR)
Identifier: 25.2.1.3
Parent bin: Nutrient uptake > sulfur assimilation > sulfate assimilation
